Organism: Hypholoma sublateritium FD-334 SS-4. Proteins placed by automatic annotation (unreviewed entries).

Other members. Genes: HYPSUDRAFT_201608 (A0A0D2PTN7)

Pathway: L-lysine degradation via saccharopine pathway (amino-acid degradation) in Hypholoma sublateritium FD-334 SS-4.
